MapMan bin: Protein homeostasis > proteolysis > serine-type peptidase activities > S8-class protease (subtilisin) families > protease (SBT4)
Species: Populus trichocarpa
Database: MapMan bin assignment (PLAZA 5.0)
Identifier: 19.4.2.1.4
Parent bin: Protein homeostasis > proteolysis > serine-type peptidase activities > S8-class protease (subtilisin) families

Genes assigned to this bin (9):
LOC7461736, Potri.010G196800, LOC7468606, LOC7458107, LOC7468607, LOC7458111, LOC7465831, LOC7482124, LOC18100053
